Methylglyoxal Metabolism in Jannaschia aquimarina GSW M26
Subsystem of EMBL GEMs Jannaschia aquimarina GSW M26, a genome-scale metabolic model of Jannaschia aquimarina GSW M26. It holds 5 reactions and 6 genes.
The model file names no subsystems; reactions are grouped by the subsystem or pathway that their identifiers have in BiGG, VMH, KEGG or MetaCyc, so a group may be only a fragment of its pathway.

reaction | equation | compartment | EC | gene rule | PMID
MGSA: Methylglyoxal synthase | Dihydroxyacetone phosphate -> Methylglyoxal + Phosphate | cytosol | 4.2.3.3 | none (spontaneous) | -
ALR2: Aldose reductase (methylglyoxal) | H+ + Methylglyoxal + NADPH -> Acetol + NADP+ | cytosol | 1.1.1.- | WP_043919104.1 | -
LALDO3: L-Lactaldehyde:NADP+ 1-oxidoreductase | H+ + Methylglyoxal + NADPH -> L-Lactaldehyde + NADP+ | cytosol | 1.2.1.49 | WP_043916981.1 | -
LGTHL: Lactoylglutathione lyase | Reduced glutathione + Methylglyoxal -> (R)-S-Lactoylglutathione | cytosol | 4.4.1.5 | WP_043919641.1 or WP_043920026.1 | -
GLYOX: Hydroxyacylglutathione hydrolase | H2O + (R)-S-Lactoylglutathione -> Reduced glutathione + H+ + D-Lactate | cytosol | 3.1.2.6 | WP_043917744.1 or WP_043919281.1 | -